Protein translocation > nucleus > nucleocytoplasmic transport > cargo receptor activities > export karyopherin (XPO7)
Chenopodium quinoa, MapMan bin assignment (PLAZA 5.0)

Identifier: 23.5.1.2.14
Parent bin: Protein translocation > nucleus > nucleocytoplasmic transport > cargo receptor activities

Genes assigned to this bin (5):
LOC110714771, LOC110714770, AUR62035521, AUR62018433, LOC110682678
